Reactions with no subsystem in Saccharomyces cerevisiae S288C (part 19 of 23)
Subsystem of ecYeastGEM (ecModels, model), a genome-scale metabolic model of Saccharomyces cerevisiae S288C. It holds 4361 reactions and 1138 genes.

3554. phosphatidylcholine (1-18:1, 2-16:1) [endoplasmic reticulum membrane] SLIME rxn (r_3991)
   phosphatidylcholine (1-18:1, 2-16:1) [endoplasmic reticulum membrane] => 0.742074 phosphatidylcholine backbone [endoplasmic reticulum membrane] + 0.254413 C16:1 chain [cytoplasm] + 0.282467 C18:1 chain [cytoplasm]
   Note: NOTES: pseudo-reaction part of the SLIMEr formalism (PR #112); units in mg/gDWh

3555. phosphatidylcholine (1-16:0, 2-18:1) [endoplasmic reticulum membrane] SLIME rxn (r_3992)
   phosphatidylcholine (1-16:0, 2-18:1) [endoplasmic reticulum membrane] => 0.760089 phosphatidylcholine backbone [endoplasmic reticulum membrane] + 0.256429 C16:0 chain [cytoplasm] + 0.282467 C18:1 chain [cytoplasm]
   Note: NOTES: pseudo-reaction part of the SLIMEr formalism (PR #112); units in mg/gDWh

3556. phosphatidylcholine (1-16:1, 2-18:1) [endoplasmic reticulum membrane] SLIME rxn (r_3993)
   phosphatidylcholine (1-16:1, 2-18:1) [endoplasmic reticulum membrane] => 0.758073 phosphatidylcholine backbone [endoplasmic reticulum membrane] + 0.254413 C16:1 chain [cytoplasm] + 0.282467 C18:1 chain [cytoplasm]
   Note: NOTES: pseudo-reaction part of the SLIMEr formalism (PR #112); units in mg/gDWh

3557. phosphatidylcholine (1-18:0, 2-18:1) [endoplasmic reticulum membrane] SLIME rxn (r_3994)
   phosphatidylcholine (1-18:0, 2-18:1) [endoplasmic reticulum membrane] => 0.772143 phosphatidylcholine backbone [endoplasmic reticulum membrane] + 0.284483 C18:0 chain [cytoplasm] + 0.282467 C18:1 chain [cytoplasm]
   Note: NOTES: pseudo-reaction part of the SLIMEr formalism (PR #112); units in mg/gDWh

3558. phosphatidylcholine (1-18:1, 2-18:1) [endoplasmic reticulum membrane] SLIME rxn (r_3995)
   phosphatidylcholine (1-18:1, 2-18:1) [endoplasmic reticulum membrane] => 0.770127 phosphatidylcholine backbone [endoplasmic reticulum membrane] + 0.564934 C18:1 chain [cytoplasm]
   Note: NOTES: pseudo-reaction part of the SLIMEr formalism (PR #112); units in mg/gDWh

3559. triglyceride (1-16:0, 2-16:1, 3-16:0) [endoplasmic reticulum membrane] SLIME rxn (r_4006)
   triglyceride (1-16:0, 2-16:1, 3-16:0) [endoplasmic reticulum membrane] => 0.80532 triglyceride backbone [endoplasmic reticulum membrane] + 0.512858 C16:0 chain [cytoplasm] + 0.254413 C16:1 chain [cytoplasm]
   Note: NOTES: pseudo-reaction part of the SLIMEr formalism (PR #112); units in mg/gDWh

3560. triglyceride transport, ER membrane-cytoplasm (r_4038)
   triglyceride backbone [endoplasmic reticulum membrane] => triglyceride backbone [cytoplasm]
   Note: NOTES: pseudo-reaction part of the SLIMEr formalism (PR #112); units in mg/gDWh

3561. triglyceride transport, ER membrane-cytoplasm (reversible) (r_4038_REV)
   triglyceride backbone [cytoplasm] => triglyceride backbone [endoplasmic reticulum membrane]
   Note: NOTES: pseudo-reaction part of the SLIMEr formalism (PR #112); units in mg/gDWh

3562. triglyceride (1-16:0, 2-18:1, 3-16:0) [endoplasmic reticulum membrane] SLIME rxn (r_4007)
   triglyceride (1-16:0, 2-18:1, 3-16:0) [endoplasmic reticulum membrane] => 0.833373 triglyceride backbone [endoplasmic reticulum membrane] + 0.512858 C16:0 chain [cytoplasm] + 0.282467 C18:1 chain [cytoplasm]
   Note: NOTES: pseudo-reaction part of the SLIMEr formalism (PR #112); units in mg/gDWh

3563. triglyceride (1-16:1, 2-16:1, 3-16:0) [endoplasmic reticulum membrane] SLIME rxn (r_4008)
   triglyceride (1-16:1, 2-16:1, 3-16:0) [endoplasmic reticulum membrane] => 0.803304 triglyceride backbone [endoplasmic reticulum membrane] + 0.256429 C16:0 chain [cytoplasm] + 0.508826 C16:1 chain [cytoplasm]
   Note: NOTES: pseudo-reaction part of the SLIMEr formalism (PR #112); units in mg/gDWh

3564. triglyceride (1-16:1, 2-18:1, 3-16:0) [endoplasmic reticulum membrane] SLIME rxn (r_4009)
   triglyceride (1-16:1, 2-18:1, 3-16:0) [endoplasmic reticulum membrane] => 0.831358 triglyceride backbone [endoplasmic reticulum membrane] + 0.256429 C16:0 chain [cytoplasm] + 0.254413 C16:1 chain [cytoplasm] + 0.282467 C18:1 chain [cytoplasm]
   Note: NOTES: pseudo-reaction part of the SLIMEr formalism (PR #112); units in mg/gDWh

3565. triglyceride (1-18:0, 2-16:1, 3-16:0) [endoplasmic reticulum membrane] SLIME rxn (r_4010)
   triglyceride (1-18:0, 2-16:1, 3-16:0) [endoplasmic reticulum membrane] => 0.833373 triglyceride backbone [endoplasmic reticulum membrane] + 0.256429 C16:0 chain [cytoplasm] + 0.254413 C16:1 chain [cytoplasm] + 0.284483 C18:0 chain [cytoplasm]
   Note: NOTES: pseudo-reaction part of the SLIMEr formalism (PR #112); units in mg/gDWh

3566. triglyceride (1-18:0, 2-18:1, 3-16:0) [endoplasmic reticulum membrane] SLIME rxn (r_4011)
   triglyceride (1-18:0, 2-18:1, 3-16:0) [endoplasmic reticulum membrane] => 0.861427 triglyceride backbone [endoplasmic reticulum membrane] + 0.256429 C16:0 chain [cytoplasm] + 0.284483 C18:0 chain [cytoplasm] + 0.282467 C18:1 chain [cytoplasm]
   Note: NOTES: pseudo-reaction part of the SLIMEr formalism (PR #112); units in mg/gDWh

3567. triglyceride (1-18:1, 2-16:1, 3-16:0) [endoplasmic reticulum membrane] SLIME rxn (r_4012)
   triglyceride (1-18:1, 2-16:1, 3-16:0) [endoplasmic reticulum membrane] => 0.831358 triglyceride backbone [endoplasmic reticulum membrane] + 0.256429 C16:0 chain [cytoplasm] + 0.254413 C16:1 chain [cytoplasm] + 0.282467 C18:1 chain [cytoplasm]
   Note: NOTES: pseudo-reaction part of the SLIMEr formalism (PR #112); units in mg/gDWh

3568. triglyceride (1-18:1, 2-18:1, 3-16:0) [endoplasmic reticulum membrane] SLIME rxn (r_4013)
   triglyceride (1-18:1, 2-18:1, 3-16:0) [endoplasmic reticulum membrane] => 0.859411 triglyceride backbone [endoplasmic reticulum membrane] + 0.256429 C16:0 chain [cytoplasm] + 0.564934 C18:1 chain [cytoplasm]
   Note: NOTES: pseudo-reaction part of the SLIMEr formalism (PR #112); units in mg/gDWh

3569. triglyceride (1-16:0, 2-16:1, 3-16:1) [endoplasmic reticulum membrane] SLIME rxn (r_4014)
   triglyceride (1-16:0, 2-16:1, 3-16:1) [endoplasmic reticulum membrane] => 0.803304 triglyceride backbone [endoplasmic reticulum membrane] + 0.256429 C16:0 chain [cytoplasm] + 0.508826 C16:1 chain [cytoplasm]
   Note: NOTES: pseudo-reaction part of the SLIMEr formalism (PR #112); units in mg/gDWh

3570. triglyceride (1-16:0, 2-18:1, 3-16:1) [endoplasmic reticulum membrane] SLIME rxn (r_4015)
   triglyceride (1-16:0, 2-18:1, 3-16:1) [endoplasmic reticulum membrane] => 0.831358 triglyceride backbone [endoplasmic reticulum membrane] + 0.256429 C16:0 chain [cytoplasm] + 0.254413 C16:1 chain [cytoplasm] + 0.282467 C18:1 chain [cytoplasm]
   Note: NOTES: pseudo-reaction part of the SLIMEr formalism (PR #112); units in mg/gDWh

3571. triglyceride (1-16:1, 2-16:1, 3-16:1) [endoplasmic reticulum membrane] SLIME rxn (r_4016)
   triglyceride (1-16:1, 2-16:1, 3-16:1) [endoplasmic reticulum membrane] => 0.801288 triglyceride backbone [endoplasmic reticulum membrane] + 0.763239 C16:1 chain [cytoplasm]
   Note: NOTES: pseudo-reaction part of the SLIMEr formalism (PR #112); units in mg/gDWh

3572. triglyceride (1-16:1, 2-18:1, 3-16:1) [endoplasmic reticulum membrane] SLIME rxn (r_4017)
   triglyceride (1-16:1, 2-18:1, 3-16:1) [endoplasmic reticulum membrane] => 0.829342 triglyceride backbone [endoplasmic reticulum membrane] + 0.508826 C16:1 chain [cytoplasm] + 0.282467 C18:1 chain [cytoplasm]
   Note: NOTES: pseudo-reaction part of the SLIMEr formalism (PR #112); units in mg/gDWh

3573. triglyceride (1-18:0, 2-16:1, 3-16:1) [endoplasmic reticulum membrane] SLIME rxn (r_4018)
   triglyceride (1-18:0, 2-16:1, 3-16:1) [endoplasmic reticulum membrane] => 0.831358 triglyceride backbone [endoplasmic reticulum membrane] + 0.508826 C16:1 chain [cytoplasm] + 0.284483 C18:0 chain [cytoplasm]
   Note: NOTES: pseudo-reaction part of the SLIMEr formalism (PR #112); units in mg/gDWh

3574. triglyceride (1-18:0, 2-18:1, 3-16:1) [endoplasmic reticulum membrane] SLIME rxn (r_4019)
   triglyceride (1-18:0, 2-18:1, 3-16:1) [endoplasmic reticulum membrane] => 0.859411 triglyceride backbone [endoplasmic reticulum membrane] + 0.254413 C16:1 chain [cytoplasm] + 0.284483 C18:0 chain [cytoplasm] + 0.282467 C18:1 chain [cytoplasm]
   Note: NOTES: pseudo-reaction part of the SLIMEr formalism (PR #112); units in mg/gDWh

3575. triglyceride (1-18:1, 2-16:1, 3-16:1) [endoplasmic reticulum membrane] SLIME rxn (r_4020)
   triglyceride (1-18:1, 2-16:1, 3-16:1) [endoplasmic reticulum membrane] => 0.829342 triglyceride backbone [endoplasmic reticulum membrane] + 0.508826 C16:1 chain [cytoplasm] + 0.282467 C18:1 chain [cytoplasm]
   Note: NOTES: pseudo-reaction part of the SLIMEr formalism (PR #112); units in mg/gDWh

3576. triglyceride (1-18:1, 2-18:1, 3-16:1) [endoplasmic reticulum membrane] SLIME rxn (r_4021)
   triglyceride (1-18:1, 2-18:1, 3-16:1) [endoplasmic reticulum membrane] => 0.857395 triglyceride backbone [endoplasmic reticulum membrane] + 0.254413 C16:1 chain [cytoplasm] + 0.564934 C18:1 chain [cytoplasm]
   Note: NOTES: pseudo-reaction part of the SLIMEr formalism (PR #112); units in mg/gDWh

3577. triglyceride (1-16:0, 2-16:1, 3-18:0) [endoplasmic reticulum membrane] SLIME rxn (r_4022)
   triglyceride (1-16:0, 2-16:1, 3-18:0) [endoplasmic reticulum membrane] => 0.833373 triglyceride backbone [endoplasmic reticulum membrane] + 0.256429 C16:0 chain [cytoplasm] + 0.254413 C16:1 chain [cytoplasm] + 0.284483 C18:0 chain [cytoplasm]
   Note: NOTES: pseudo-reaction part of the SLIMEr formalism (PR #112); units in mg/gDWh

3578. triglyceride (1-16:0, 2-18:1, 3-18:0) [endoplasmic reticulum membrane] SLIME rxn (r_4023)
   triglyceride (1-16:0, 2-18:1, 3-18:0) [endoplasmic reticulum membrane] => 0.861427 triglyceride backbone [endoplasmic reticulum membrane] + 0.256429 C16:0 chain [cytoplasm] + 0.284483 C18:0 chain [cytoplasm] + 0.282467 C18:1 chain [cytoplasm]
   Note: NOTES: pseudo-reaction part of the SLIMEr formalism (PR #112); units in mg/gDWh

3579. triglyceride (1-16:1, 2-16:1, 3-18:0) [endoplasmic reticulum membrane] SLIME rxn (r_4024)
   triglyceride (1-16:1, 2-16:1, 3-18:0) [endoplasmic reticulum membrane] => 0.831358 triglyceride backbone [endoplasmic reticulum membrane] + 0.508826 C16:1 chain [cytoplasm] + 0.284483 C18:0 chain [cytoplasm]
   Note: NOTES: pseudo-reaction part of the SLIMEr formalism (PR #112); units in mg/gDWh

3580. triglyceride (1-16:1, 2-18:1, 3-18:0) [endoplasmic reticulum membrane] SLIME rxn (r_4025)
   triglyceride (1-16:1, 2-18:1, 3-18:0) [endoplasmic reticulum membrane] => 0.859411 triglyceride backbone [endoplasmic reticulum membrane] + 0.254413 C16:1 chain [cytoplasm] + 0.284483 C18:0 chain [cytoplasm] + 0.282467 C18:1 chain [cytoplasm]
   Note: NOTES: pseudo-reaction part of the SLIMEr formalism (PR #112); units in mg/gDWh

3581. triglyceride (1-18:0, 2-16:1, 3-18:0) [endoplasmic reticulum membrane] SLIME rxn (r_4026)
   triglyceride (1-18:0, 2-16:1, 3-18:0) [endoplasmic reticulum membrane] => 0.861427 triglyceride backbone [endoplasmic reticulum membrane] + 0.254413 C16:1 chain [cytoplasm] + 0.568965 C18:0 chain [cytoplasm]
   Note: NOTES: pseudo-reaction part of the SLIMEr formalism (PR #112); units in mg/gDWh

3582. triglyceride (1-18:0, 2-18:1, 3-18:0) [endoplasmic reticulum membrane] SLIME rxn (r_4027)
   triglyceride (1-18:0, 2-18:1, 3-18:0) [endoplasmic reticulum membrane] => 0.889481 triglyceride backbone [endoplasmic reticulum membrane] + 0.568965 C18:0 chain [cytoplasm] + 0.282467 C18:1 chain [cytoplasm]
   Note: NOTES: pseudo-reaction part of the SLIMEr formalism (PR #112); units in mg/gDWh

3583. triglyceride (1-18:1, 2-16:1, 3-18:0) [endoplasmic reticulum membrane] SLIME rxn (r_4028)
   triglyceride (1-18:1, 2-16:1, 3-18:0) [endoplasmic reticulum membrane] => 0.859411 triglyceride backbone [endoplasmic reticulum membrane] + 0.254413 C16:1 chain [cytoplasm] + 0.284483 C18:0 chain [cytoplasm] + 0.282467 C18:1 chain [cytoplasm]
   Note: NOTES: pseudo-reaction part of the SLIMEr formalism (PR #112); units in mg/gDWh

3584. triglyceride (1-18:1, 2-18:1, 3-18:0) [endoplasmic reticulum membrane] SLIME rxn (r_4029)
   triglyceride (1-18:1, 2-18:1, 3-18:0) [endoplasmic reticulum membrane] => 0.887465 triglyceride backbone [endoplasmic reticulum membrane] + 0.284483 C18:0 chain [cytoplasm] + 0.564934 C18:1 chain [cytoplasm]
   Note: NOTES: pseudo-reaction part of the SLIMEr formalism (PR #112); units in mg/gDWh

3585. triglyceride (1-16:0, 2-16:1, 3-18:1) [endoplasmic reticulum membrane] SLIME rxn (r_4030)
   triglyceride (1-16:0, 2-16:1, 3-18:1) [endoplasmic reticulum membrane] => 0.831358 triglyceride backbone [endoplasmic reticulum membrane] + 0.256429 C16:0 chain [cytoplasm] + 0.254413 C16:1 chain [cytoplasm] + 0.282467 C18:1 chain [cytoplasm]
   Note: NOTES: pseudo-reaction part of the SLIMEr formalism (PR #112); units in mg/gDWh

3586. triglyceride (1-16:0, 2-18:1, 3-18:1) [endoplasmic reticulum membrane] SLIME rxn (r_4031)
   triglyceride (1-16:0, 2-18:1, 3-18:1) [endoplasmic reticulum membrane] => 0.859411 triglyceride backbone [endoplasmic reticulum membrane] + 0.256429 C16:0 chain [cytoplasm] + 0.564934 C18:1 chain [cytoplasm]
   Note: NOTES: pseudo-reaction part of the SLIMEr formalism (PR #112); units in mg/gDWh

3587. triglyceride (1-16:1, 2-16:1, 3-18:1) [endoplasmic reticulum membrane] SLIME rxn (r_4032)
   triglyceride (1-16:1, 2-16:1, 3-18:1) [endoplasmic reticulum membrane] => 0.829342 triglyceride backbone [endoplasmic reticulum membrane] + 0.508826 C16:1 chain [cytoplasm] + 0.282467 C18:1 chain [cytoplasm]
   Note: NOTES: pseudo-reaction part of the SLIMEr formalism (PR #112); units in mg/gDWh

3588. triglyceride (1-16:1, 2-18:1, 3-18:1) [endoplasmic reticulum membrane] SLIME rxn (r_4033)
   triglyceride (1-16:1, 2-18:1, 3-18:1) [endoplasmic reticulum membrane] => 0.857395 triglyceride backbone [endoplasmic reticulum membrane] + 0.254413 C16:1 chain [cytoplasm] + 0.564934 C18:1 chain [cytoplasm]
   Note: NOTES: pseudo-reaction part of the SLIMEr formalism (PR #112); units in mg/gDWh

3589. triglyceride (1-18:0, 2-16:1, 3-18:1) [endoplasmic reticulum membrane] SLIME rxn (r_4034)
   triglyceride (1-18:0, 2-16:1, 3-18:1) [endoplasmic reticulum membrane] => 0.859411 triglyceride backbone [endoplasmic reticulum membrane] + 0.254413 C16:1 chain [cytoplasm] + 0.284483 C18:0 chain [cytoplasm] + 0.282467 C18:1 chain [cytoplasm]
   Note: NOTES: pseudo-reaction part of the SLIMEr formalism (PR #112); units in mg/gDWh

3590. triglyceride (1-18:0, 2-18:1, 3-18:1) [endoplasmic reticulum membrane] SLIME rxn (r_4035)
   triglyceride (1-18:0, 2-18:1, 3-18:1) [endoplasmic reticulum membrane] => 0.887465 triglyceride backbone [endoplasmic reticulum membrane] + 0.284483 C18:0 chain [cytoplasm] + 0.564934 C18:1 chain [cytoplasm]
   Note: NOTES: pseudo-reaction part of the SLIMEr formalism (PR #112); units in mg/gDWh

3591. triglyceride (1-18:1, 2-16:1, 3-18:1) [endoplasmic reticulum membrane] SLIME rxn (r_4036)
   triglyceride (1-18:1, 2-16:1, 3-18:1) [endoplasmic reticulum membrane] => 0.857395 triglyceride backbone [endoplasmic reticulum membrane] + 0.254413 C16:1 chain [cytoplasm] + 0.564934 C18:1 chain [cytoplasm]
   Note: NOTES: pseudo-reaction part of the SLIMEr formalism (PR #112); units in mg/gDWh

3592. triglyceride (1-18:1, 2-18:1, 3-18:1) [endoplasmic reticulum membrane] SLIME rxn (r_4037)
   triglyceride (1-18:1, 2-18:1, 3-18:1) [endoplasmic reticulum membrane] => 0.885449 triglyceride backbone [endoplasmic reticulum membrane] + 0.8474 C18:1 chain [cytoplasm]
   Note: NOTES: pseudo-reaction part of the SLIMEr formalism (PR #112); units in mg/gDWh

3593. (1->3)-beta-D-glucan transport (r_1543)
   (1->3)-beta-D-glucan [cell envelope] => (1->3)-beta-D-glucan [cytoplasm]

3594. (1->3)-beta-D-glucan transport (reversible) (r_1543_REV)
   (1->3)-beta-D-glucan [cytoplasm] => (1->3)-beta-D-glucan [cell envelope]

3595. 1D-myo-inositol 1-phosphate transport (r_1562)
   1D-myo-inositol 1-phosphate [endoplasmic reticulum] => 1D-myo-inositol 1-phosphate [cytoplasm]

3596. 1D-myo-inositol 1-phosphate transport (reversible) (r_1562_REV)
   1D-myo-inositol 1-phosphate [cytoplasm] => 1D-myo-inositol 1-phosphate [endoplasmic reticulum]

3597. 2-dehydro-3-deoxy-D-arabino-heptonate7-phohsphate transport (r_1567)
   7-phospho-2-dehydro-3-deoxy-D-arabino-heptonic acid [cytoplasm] => 7-phospho-2-dehydro-3-deoxy-D-arabino-heptonic acid [mitochondrion]

3598. 2-dehydro-3-deoxy-D-arabino-heptonate7-phohsphate transport (reversible) (r_1567_REV)
   7-phospho-2-dehydro-3-deoxy-D-arabino-heptonic acid [mitochondrion] => 7-phospho-2-dehydro-3-deoxy-D-arabino-heptonic acid [cytoplasm]

3599. 2-dehydropantoate transport (r_1568)
   2-dehydropantoate [cytoplasm] => 2-dehydropantoate [mitochondrion]

3600. 2-dehydropantoate transport (reversible) (r_1568_REV)
   2-dehydropantoate [mitochondrion] => 2-dehydropantoate [cytoplasm]

3601. 2-isopropylmalate transport (r_1573)
   2-isopropylmalate [cytoplasm] => 2-isopropylmalate [extracellular]

3602. 2-isopropylmalate transport (reversible) (r_1573_REV)
   2-isopropylmalate [extracellular] => 2-isopropylmalate [cytoplasm]

3603. 2-isopropylmalate transport (r_1574)
   2-isopropylmalate [cytoplasm] => 2-isopropylmalate [mitochondrion]
   Genes: OAC1 [YKL120W]

3604. 2-isopropylmalate transport (reversible) (r_1574_REV)
   2-isopropylmalate [mitochondrion] => 2-isopropylmalate [cytoplasm]
   Genes: OAC1 [YKL120W]

3605. 2-methyl-1-butanol transport (r_1575)
   2-methylbutanol [cytoplasm] => 2-methylbutanol [extracellular]

3606. 2-methyl-1-butanol transport (reversible) (r_1575_REV)
   2-methylbutanol [extracellular] => 2-methylbutanol [cytoplasm]

3607. 2-methyl-1-butanol transport (r_1576)
   2-methylbutanol [cytoplasm] => 2-methylbutanol [mitochondrion]

3608. 2-methyl-1-butanol transport (reversible) (r_1576_REV)
   2-methylbutanol [mitochondrion] => 2-methylbutanol [cytoplasm]

3609. 2-methylbutanal transport (r_1578)
   2-methylbutanal [cytoplasm] => 2-methylbutanal [extracellular]

3610. 2-methylbutanal transport (reversible) (r_1578_REV)
   2-methylbutanal [extracellular] => 2-methylbutanal [cytoplasm]

3611. 2-methylbutanal transport (r_1579)
   2-methylbutanal [cytoplasm] => 2-methylbutanal [mitochondrion]

3612. 2-methylbutanal transport (reversible) (r_1579_REV)
   2-methylbutanal [mitochondrion] => 2-methylbutanal [cytoplasm]

3613. 2-methylpropanal transport (r_1582)
   isobutyraldehyde [cytoplasm] => isobutyraldehyde [extracellular]

3614. 2-methylpropanal transport (reversible) (r_1582_REV)
   isobutyraldehyde [extracellular] => isobutyraldehyde [cytoplasm]

3615. 2-methylpropanal transport (r_1583)
   isobutyraldehyde [cytoplasm] => isobutyraldehyde [mitochondrion]

3616. 2-methylpropanal transport (reversible) (r_1583_REV)
   isobutyraldehyde [mitochondrion] => isobutyraldehyde [cytoplasm]

3617. 2-phenylethanol transport (r_1590)
   2-phenylethanol [extracellular] => 2-phenylethanol [cytoplasm]

3618. 2-phenylethanol transport (reversible) (r_1590_REV)
   2-phenylethanol [cytoplasm] => 2-phenylethanol [extracellular]

3619. 2-phenylethanol transport (reversible) (r_1591_REV)
   2-phenylethanol [cytoplasm] => 2-phenylethanol [mitochondrion]

3620. 2-phenylethanol transport (r_1591)
   2-phenylethanol [mitochondrion] => 2-phenylethanol [cytoplasm]

3621. 3-carboxy-4-methyl-2-oxopentanoate transport (r_1595)
   (2S)-2-isopropyl-3-oxosuccinate [cytoplasm] => (2S)-2-isopropyl-3-oxosuccinate [mitochondrion]

3622. 3-carboxy-4-methyl-2-oxopentanoate transport (reversible) (r_1595_REV)
   (2S)-2-isopropyl-3-oxosuccinate [mitochondrion] => (2S)-2-isopropyl-3-oxosuccinate [cytoplasm]

3623. 3-methyl-2-oxopentanoate transport (r_1596)
   (S)-3-methyl-2-oxopentanoate [cytoplasm] => (S)-3-methyl-2-oxopentanoate [mitochondrion]

3624. 3-methyl-2-oxopentanoate transport (reversible) (r_1596_REV)
   (S)-3-methyl-2-oxopentanoate [mitochondrion] => (S)-3-methyl-2-oxopentanoate [cytoplasm]

3625. 3-methyl-oxopentanoate trasport (reversible) (r_1597_REV)
   (S)-3-methyl-2-oxopentanoate [cytoplasm] => (S)-3-methyl-2-oxopentanoate [extracellular]

3626. 3-methyl-oxopentanoate trasport (r_1597)
   (S)-3-methyl-2-oxopentanoate [extracellular] => (S)-3-methyl-2-oxopentanoate [cytoplasm]

3627. 3-methylbutanal transport (r_1599)
   3-methylbutanal [cytoplasm] => 3-methylbutanal [extracellular]
   Note: NOTES: MetaNetX ID curated (PR #220)

3628. 3-methylbutanal transport (reversible) (r_1599_REV)
   3-methylbutanal [extracellular] => 3-methylbutanal [cytoplasm]
   Note: NOTES: MetaNetX ID curated (PR #220)

3629. 3-methylbutanal transport (r_1600)
   3-methylbutanal [cytoplasm] => 3-methylbutanal [mitochondrion]
   Note: NOTES: MetaNetX ID curated (PR #220)

3630. 3-methylbutanal transport (reversible) (r_1600_REV)
   3-methylbutanal [mitochondrion] => 3-methylbutanal [cytoplasm]
   Note: NOTES: MetaNetX ID curated (PR #220)

3631. 3-octaprenyl-4-hydroxybenzoate transport (r_1601)
   3-hexaprenyl-4-hydroxybenzoic acid [cytoplasm] => 3-hexaprenyl-4-hydroxybenzoic acid [mitochondrion]

3632. 3-octaprenyl-4-hydroxybenzoate transport (reversible) (r_1601_REV)
   3-hexaprenyl-4-hydroxybenzoic acid [mitochondrion] => 3-hexaprenyl-4-hydroxybenzoic acid [cytoplasm]

3633. 3-hexaprenyl-4,5-dihydroxybenzoate hydroxylase (arm) (arm_r_0043)
   3-hexaprenyl-4-hydroxybenzoic acid + 0.5 oxygen => pmet_r_0043  (cytoplasm)
   Genes: YAH1 [YPL252C] or ARH1 [YDR376W]

3634. 4-hydroxy-2-oxoglutarate transport (r_1609)
   4-hydroxy-2-oxoglutarate [cytoplasm] => 4-hydroxy-2-oxoglutarate [mitochondrion]

3635. 4-hydroxy-2-oxoglutarate transport (reversible) (r_1609_REV)
   4-hydroxy-2-oxoglutarate [mitochondrion] => 4-hydroxy-2-oxoglutarate [cytoplasm]

3636. 4-hydroxy-2-oxoglutarate transport (r_1610)
   4-hydroxy-2-oxoglutarate [cytoplasm] => 4-hydroxy-2-oxoglutarate [peroxisome]

3637. 4-hydroxy-2-oxoglutarate transport (reversible) (r_1610_REV)
   4-hydroxy-2-oxoglutarate [peroxisome] => 4-hydroxy-2-oxoglutarate [cytoplasm]

3638. 5'-nucleotidase (dCMP) (r_1615)
   dCMP + H2O => deoxycytidine + phosphate  (cytoplasm)

3639. 7,8-diaminononanoate transport (r_1628)
   7,8-diaminononanoate [extracellular] => 7,8-diaminononanoate [cytoplasm]

3640. 7,8-diaminononanoate transport (reversible) (r_1628_REV)
   7,8-diaminononanoate [cytoplasm] => 7,8-diaminononanoate [extracellular]

3641. ceramide transport (r_1676)
   ceramide-1 (C24) [Golgi] => ceramide-1 (C24) [endoplasmic reticulum]

3642. ceramide transport (reversible) (r_1676_REV)
   ceramide-1 (C24) [endoplasmic reticulum] => ceramide-1 (C24) [Golgi]

3643. ceramide-1 (C24) [Golgi] SLIME rxn (r_4066)
   ceramide-1 (C24) [Golgi] => 0.652142 ceramide backbone [Golgi] + 0.284483 C18:0 chain [cytoplasm] + 0.368644 C24:0 chain [cytoplasm]
   Note: NOTES: pseudo-reaction part of the SLIMEr formalism (PR #112); units in mg/gDWh

3644. ceramide transport (r_1677)
   ceramide-2 (C24) [Golgi] => ceramide-2 (C24) [endoplasmic reticulum]

3645. ceramide transport (reversible) (r_1677_REV)
   ceramide-2 (C24) [endoplasmic reticulum] => ceramide-2 (C24) [Golgi]

3646. ceramide-2 (C24) [Golgi] SLIME rxn (r_4068)
   ceramide-2 (C24) [Golgi] => 0.668141 ceramide backbone [Golgi] + 0.284483 C18:0 chain [cytoplasm] + 0.368644 C24:0 chain [cytoplasm]
   Note: NOTES: pseudo-reaction part of the SLIMEr formalism (PR #112); units in mg/gDWh

3647. ceramide transport (r_1679)
   ceramide-1 (C26) [Golgi] => ceramide-1 (C26) [endoplasmic reticulum]

3648. ceramide transport (reversible) (r_1679_REV)
   ceramide-1 (C26) [endoplasmic reticulum] => ceramide-1 (C26) [Golgi]

3649. ceramide-1 (C26) [Golgi] SLIME rxn (r_4067)
   ceramide-1 (C26) [Golgi] => 0.680196 ceramide backbone [Golgi] + 0.284483 C18:0 chain [cytoplasm] + 0.396698 C26:0 chain [cytoplasm]
   Note: NOTES: pseudo-reaction part of the SLIMEr formalism (PR #112); units in mg/gDWh

3650. ceramide transport (r_1680)
   ceramide-2 (C26) [Golgi] => ceramide-2 (C26) [endoplasmic reticulum]

3651. ceramide transport (reversible) (r_1680_REV)
   ceramide-2 (C26) [endoplasmic reticulum] => ceramide-2 (C26) [Golgi]

3652. ceramide-2 (C26) [Golgi] SLIME rxn (r_4069)
   ceramide-2 (C26) [Golgi] => 0.696195 ceramide backbone [Golgi] + 0.284483 C18:0 chain [cytoplasm] + 0.396698 C26:0 chain [cytoplasm]
   Note: NOTES: pseudo-reaction part of the SLIMEr formalism (PR #112); units in mg/gDWh

3653. cytidylate kinase (dCMP) (r_1704)
   ATP + dCMP => ADP + dCDP  (cytoplasm)

3654. dCDP transport (r_1721)
   dCDP [cytoplasm] => dCDP [nucleus]

3655. dCDP transport (reversible) (r_1721_REV)
   dCDP [nucleus] => dCDP [cytoplasm]

3656. cytidylate kinase (dCMP) (reversible) (r_1704_REV)
   ADP + dCDP => ATP + dCMP  (cytoplasm)

3657. D-arabinose transport (r_1707)
   D-arabinose [extracellular] => D-arabinose [cytoplasm]
   Genes: HXT7 [YDR342C] or HXT4 [YHR092C]

3658. arabinose reductase (D-arabinose) (r_4491)
   D-arabinose + H+ + NADPH => NADP(+) + D-arabinitol  (cytoplasm)
   Note: NOTES: added after the Biolog update (PR #149); D-arabinose_C Source

3659. D-arabinitol:NAT 4-oxidoreductase (r_4492), EC 1.1.1.11
   NAD + D-arabinitol => D-xylulose + H+ + NADH  (cytoplasm)
   Note: NOTES: added after the Biolog update (PR #149); rhea:17921;D-arabinose_C Source

3660. D-arabinose transport (reversible) (r_1707_REV)
   D-arabinose [cytoplasm] => D-arabinose [extracellular]
   Genes: HXT7 [YDR342C] or HXT4 [YHR092C]

3661. D-erythrose 4-phosphate transport (r_1708)
   D-erythrose 4-phosphate [cytoplasm] => D-erythrose 4-phosphate [mitochondrion]

3662. D-erythrose 4-phosphate transport (reversible) (r_1708_REV)
   D-erythrose 4-phosphate [mitochondrion] => D-erythrose 4-phosphate [cytoplasm]

3663. D-sorbitol transport (r_1717)
   D-glucitol [extracellular] => D-glucitol [cytoplasm]
   Genes: HXT15 [YDL245C] or HXT13 [YEL069C] or HXT16 [YJR158W] or HXT17 [YNR072W]

3664. D-sorbitol transport (reversible) (r_1717_REV)
   D-glucitol [cytoplasm] => D-glucitol [extracellular]
   Genes: HXT15 [YDL245C] or HXT13 [YEL069C] or HXT16 [YJR158W] or HXT17 [YNR072W]

3665. D-xylose transport (r_1719)
   D-xylose [extracellular] => D-xylose [cytoplasm]
   Genes: HXT4 [YHR092C]

3666. D-xylose transport (reversible) (r_1719_REV)
   D-xylose [cytoplasm] => D-xylose [extracellular]
   Genes: HXT4 [YHR092C]

3667. deamino-NAD+ diffusion (r_1726)
   deamido-NAD(+) [cytoplasm] => deamido-NAD(+) [nucleus]

3668. deamino-NAD+ diffusion (reversible) (r_1726_REV)
   deamido-NAD(+) [nucleus] => deamido-NAD(+) [cytoplasm]

3669. dihydrofolate transport (r_1743)
   dihydrofolic acid [cytoplasm] => dihydrofolic acid [mitochondrion]

3670. dihydrofolate transport (reversible) (r_1743_REV)
   dihydrofolic acid [mitochondrion] => dihydrofolic acid [cytoplasm]

3671. dihydropteroate transport (r_1745)
   7,8-dihydropteroate [cytoplasm] => 7,8-dihydropteroate [mitochondrion]
   Note: NOTES: MetaNetX ID curated (PR #220)

3672. dihydropteroate transport (reversible) (r_1745_REV)
   7,8-dihydropteroate [mitochondrion] => 7,8-dihydropteroate [cytoplasm]
   Note: NOTES: MetaNetX ID curated (PR #220)

3673. dihydroxyacetone phosphate transport (r_1746)
   dihydroxyacetone phosphate [mitochondrion] => dihydroxyacetone phosphate [cytoplasm]

3674. methylglyoxal synthase (r_1936)
   dihydroxyacetone phosphate => methylglyoxal + phosphate  (cytoplasm)

3675. dihydroxyacetone phosphate transport, cytoplasm-ER membrane (r_3535)
   dihydroxyacetone phosphate [cytoplasm] => dihydroxyacetone phosphate [endoplasmic reticulum membrane]

3676. dihydroxyacetone phosphate transport, cytoplasm-ER membrane (reversible) (r_3535_REV)
   dihydroxyacetone phosphate [endoplasmic reticulum membrane] => dihydroxyacetone phosphate [cytoplasm]

3677. dihydroxyacetone phosphate transport, cytoplasm-lipid particle (r_3582)
   dihydroxyacetone phosphate [cytoplasm] => dihydroxyacetone phosphate [lipid particle]

3678. dihydroxyacetone phosphate transport, cytoplasm-lipid particle (reversible) (r_3582_REV)
   dihydroxyacetone phosphate [lipid particle] => dihydroxyacetone phosphate [cytoplasm]

3679. dihydroxyacetone phosphate transport (reversible) (r_1746_REV)
   dihydroxyacetone phosphate [cytoplasm] => dihydroxyacetone phosphate [mitochondrion]

3680. dTTP uniport (r_1750)
   dTTP [extracellular] => dTTP [cytoplasm]

3681. dTTP uniport (reversible) (r_1750_REV)
   dTTP [cytoplasm] => dTTP [extracellular]

3682. dUDP diffusion (r_1751)
   dUDP [cytoplasm] => dUDP [nucleus]

3683. dUDP diffusion (reversible) (r_1751_REV)
   dUDP [nucleus] => dUDP [cytoplasm]

3684. farnesyl diphosphate transport (r_1766)
   farnesyl diphosphate [cytoplasm] => farnesyl diphosphate [mitochondrion]

3685. farnesyl diphosphate transport (reversible) (r_1766_REV)
   farnesyl diphosphate [mitochondrion] => farnesyl diphosphate [cytoplasm]

3686. farnesyl diphosphate transport (r_4604)
   farnesyl diphosphate [cytoplasm] => farnesyl diphosphate [lipid particle]
   Note: NOTES: added after Gapfilling (PR #185); seed:rxn13290; unknown transporter

3687. farnesyl diphosphate transport (reversible) (r_4604_REV)
   farnesyl diphosphate [lipid particle] => farnesyl diphosphate [cytoplasm]
   Note: NOTES: added after Gapfilling (PR #185); seed:rxn13290; unknown transporter

3688. fatty acid transport (r_1770)
   decanoate [cytoplasm] => decanoate [peroxisome]

3689. fatty acid transport (reversible) (r_1770_REV)
   decanoate [peroxisome] => decanoate [cytoplasm]

3690. decanoate (n-C10:0) transport (reversible) (r_2185_REV)
   decanoate [cytoplasm] => decanoate [extracellular]

3691. decanoate (n-C10:0) transport (r_2185)
   decanoate [extracellular] => decanoate [cytoplasm]

3692. fatty acid transport (r_1771)
   laurate [cytoplasm] => laurate [peroxisome]
   Genes: PXA2 [YKL188C] and PXA1 [YPL147W]

3693. fatty acid transport (reversible) (r_1771_REV)
   laurate [peroxisome] => laurate [cytoplasm]
   Genes: PXA2 [YKL188C] and PXA1 [YPL147W]

3694. laurate transport, cytoplasm-ER membrane (r_3508)
   laurate [cytoplasm] => laurate [endoplasmic reticulum membrane]

3695. laurate transport, ER membrane-lipid particle (r_3681)
   laurate [endoplasmic reticulum membrane] => laurate [lipid particle]

3696. laurate transport, ER membrane-lipid particle (reversible) (r_3681_REV)
   laurate [lipid particle] => laurate [endoplasmic reticulum membrane]

3697. laurate transport, cytoplasm-ER membrane (reversible) (r_3508_REV)
   laurate [endoplasmic reticulum membrane] => laurate [cytoplasm]

3698. laurate (n-C12:0) transport (reversible) (r_2186_REV)
   laurate [cytoplasm] => laurate [extracellular]

3699. laurate (n-C12:0) transport (r_2186)
   laurate [extracellular] => laurate [cytoplasm]

3700. fatty acid transport (r_1772)
   myristate [cytoplasm] => myristate [peroxisome]
   Genes: PXA2 [YKL188C] and PXA1 [YPL147W]

3701. fatty acid transport (reversible) (r_1772_REV)
   myristate [peroxisome] => myristate [cytoplasm]
   Genes: PXA2 [YKL188C] and PXA1 [YPL147W]

3702. myristate transport, cytoplasm-ER membrane (r_3509)
   myristate [cytoplasm] => myristate [endoplasmic reticulum membrane]

3703. myristate transport, ER membrane-lipid particle (r_3682)
   myristate [endoplasmic reticulum membrane] => myristate [lipid particle]

3704. myristate transport, ER membrane-lipid particle (reversible) (r_3682_REV)
   myristate [lipid particle] => myristate [endoplasmic reticulum membrane]

3705. myristate transport, cytoplasm-ER membrane (reversible) (r_3509_REV)
   myristate [endoplasmic reticulum membrane] => myristate [cytoplasm]

3706. myristate (n-C14:0) transport (reversible) (r_1777_REV)
   myristate [cytoplasm] => myristate [extracellular]

3707. myristate (n-C14:0) transport (r_1777)
   myristate [extracellular] => myristate [cytoplasm]

3708. fatty acid transport (r_1774)
   palmitate [cytoplasm] => palmitate [peroxisome]
   Genes: PXA2 [YKL188C] and PXA1 [YPL147W]

3709. fatty acid transport (reversible) (r_1774_REV)
   palmitate [peroxisome] => palmitate [cytoplasm]
   Genes: PXA2 [YKL188C] and PXA1 [YPL147W]

3710. palmitate transport, cytoplasm-ER membrane (r_3510)
   palmitate [cytoplasm] => palmitate [endoplasmic reticulum membrane]

3711. palmitate transport, cytoplasm-ER membrane (reversible) (r_3510_REV)
   palmitate [endoplasmic reticulum membrane] => palmitate [cytoplasm]

3712. hexadecanoate (n-C16:0) transport, cytoplasm-lipid particle (r_3571)
   palmitate [cytoplasm] => palmitate [lipid particle]

3713. hexadecanoate (n-C16:0) transport, cytoplasm-lipid particle (reversible) (r_3571_REV)
   palmitate [lipid particle] => palmitate [cytoplasm]

3714. hexadecanoate (n-C16:0) transport (reversible) (r_1835_REV)
   palmitate [cytoplasm] => palmitate [extracellular]

3715. hexadecanoate (n-C16:0) transport (r_1835)
   palmitate [extracellular] => palmitate [cytoplasm]

3716. palmitate transport, cell envelope-cytoplasm (reversible) (r_3608_REV)
   palmitate [cytoplasm] => palmitate [cell envelope]

3717. palmitate transport, cell envelope-cytoplasm (r_3608)
   palmitate [cell envelope] => palmitate [cytoplasm]

3718. palmitate transport, mitochondrial membrane-cytoplasm (reversible) (r_3678_REV)
   palmitate [cytoplasm] => palmitate [mitochondrial membrane]

3719. palmitate transport, mitochondrial membrane-cytoplasm (r_3678)
   palmitate [mitochondrial membrane] => palmitate [cytoplasm]

3720. fatty acid transport (r_1776)
   octanoate [cytoplasm] => octanoate [peroxisome]

3721. fatty acid transport (reversible) (r_1776_REV)
   octanoate [peroxisome] => octanoate [cytoplasm]

3722. octanoate (n-C8:0) transport (reversible) (r_2184_REV)
   octanoate [cytoplasm] => octanoate [extracellular]

3723. octanoate (n-C8:0) transport (r_2184)
   octanoate [extracellular] => octanoate [cytoplasm]

3724. glycerol-3-phosphate shuttle (r_1809)
   glycerol 3-phosphate [cytoplasm] => glycerol 3-phosphate [mitochondrion]

3725. glycerol 3-phosphate transport, mitochondrion-mitochondrial membrane (r_3958)
   glycerol 3-phosphate [mitochondrion] => glycerol 3-phosphate [mitochondrial membrane]

3726. glycerol 3-phosphate transport, mitochondrion-mitochondrial membrane (reversible) (r_3958_REV)
   glycerol 3-phosphate [mitochondrial membrane] => glycerol 3-phosphate [mitochondrion]

3727. glycerol-3-phosphate shuttle (reversible) (r_1809_REV)
   glycerol 3-phosphate [mitochondrion] => glycerol 3-phosphate [cytoplasm]

3728. glycerol 3-phosphate transport, cytoplasm-ER membrane (r_3534)
   glycerol 3-phosphate [cytoplasm] => glycerol 3-phosphate [endoplasmic reticulum membrane]

3729. glycerol 3-phosphate transport, cytoplasm-ER membrane (reversible) (r_3534_REV)
   glycerol 3-phosphate [endoplasmic reticulum membrane] => glycerol 3-phosphate [cytoplasm]

3730. glycerol 3-phosphate transport, cytoplasm-lipid particle (r_3581)
   glycerol 3-phosphate [cytoplasm] => glycerol 3-phosphate [lipid particle]

3731. glycerol 3-phosphate transport, cytoplasm-lipid particle (reversible) (r_3581_REV)
   glycerol 3-phosphate [lipid particle] => glycerol 3-phosphate [cytoplasm]

3732. hydroxymethylglutaryl-CoA transport (r_1840)
   3-hydroxy-3-methylglutaryl-CoA [cytoplasm] => 3-hydroxy-3-methylglutaryl-CoA [mitochondrion]

3733. hydroxymethylglutaryl-CoA transport (reversible) (r_1840_REV)
   3-hydroxy-3-methylglutaryl-CoA [mitochondrion] => 3-hydroxy-3-methylglutaryl-CoA [cytoplasm]

3734. hypoxanthine transport (r_1842)
   hypoxanthine [extracellular] => hypoxanthine [cytoplasm]

3735. hypoxanthine transport (reversible) (r_1842_REV)
   hypoxanthine [cytoplasm] => hypoxanthine [extracellular]

3736. indole-3-acetaldehyde transport (r_1844)
   indol-3-ylacetaldehyde [cytoplasm] => indol-3-ylacetaldehyde [mitochondrion]

3737. indole-3-acetaldehyde transport (reversible) (r_1844_REV)
   indol-3-ylacetaldehyde [mitochondrion] => indol-3-ylacetaldehyde [cytoplasm]

3738. indole-3-acetaldehyde transport (r_1845)
   indol-3-ylacetaldehyde [cytoplasm] => indol-3-ylacetaldehyde [extracellular]

3739. indole-3-acetaldehyde transport (reversible) (r_1845_REV)
   indol-3-ylacetaldehyde [extracellular] => indol-3-ylacetaldehyde [cytoplasm]

3740. L-arabinitol transport (r_1876)
   L-arabinitol [extracellular] => L-arabinitol [cytoplasm]

3741. L-arabinitol:NAD+ 4-oxidoreductase (L-xylulose-forming) (r_4489), EC 1.1.1.12
   L-arabinitol + NAD => H+ + NADH + L-xylulose  (cytoplasm)
   Note: NOTES: added after the Biolog update (PR #149); rhea:16381;D-arabinose_C Source | MetaNetX ID curated (PR #220)

3742. L-arabinitol transport (reversible) (r_1876_REV)
   L-arabinitol [cytoplasm] => L-arabinitol [extracellular]

3743. L-arabinoase transport (r_1877)
   L-arabinose [extracellular] => L-arabinose [cytoplasm]
   Genes: HXT7 [YDR342C] or HXT4 [YHR092C]

3744. L-arabinoase transport (reversible) (r_1877_REV)
   L-arabinose [cytoplasm] => L-arabinose [extracellular]
   Genes: HXT7 [YDR342C] or HXT4 [YHR092C]